Carbohydrate metabolism > starch metabolism > biosynthesis > starch synthase activities > starch synthase (SS5)
Actinidia chinensis, MapMan bin assignment (PLAZA 5.0)

Identifier: 3.2.2.4.5
Parent bin: Carbohydrate metabolism > starch metabolism > biosynthesis > starch synthase activities

Genes assigned to this bin (1):
- Actinidia11936
